AGORA2 Timonella senegalensis JC301: Methionine and cysteine metabolism
Organism: Timonella senegalensis JC301
18 reactions and 14 genes.

reaction | equation | compartment | EC | gene rule | PMID
5MTHCYST: Methyltransferase | 5 Methyltetrahydropteroyltri L glutamate + S-Adenosyl-L-homocysteine + H+ <=> S-Adenosyl-L-methionine + Tetrahydropteroyltri L glutamate | cytosol | 2.1.1.- | HGSM_RS02360 | -
AHCYSNS_r: S-adenosylhomocysteine nucleosidase reversible | S-Adenosyl-L-homocysteine + H2O <=> Adenine + S-Ribosyl-L-homocysteine | cytosol | 3.2.2.9 | HGSM_RS13040 and HGSM_RS13040 | -
RHCCE: S-ribosylhomocysteine cleavage enzyme | S-Ribosyl-L-homocysteine => 4,5-dihydroxy-2,3-pentanedione + L-homocysteine | cytosol | 4.4.1.21 | HGSM_RS13450 | -
AHSERL3: O-Acetyl-L-homoserine acetate-lyase | O-Acetyl-L-homoserine + Reduced thioredoxin + thiosulfate(2-) <=> Acetate + H+ + L-homocysteine + Sulfite + Oxidized thioredoxin | cytosol | 2.5.1.49 | HGSM_RS13425 or HGSM_RS11140 | -
CYSS3r: cysteine synthase (Thiosulfate) | O-Acetyl-L-serine + Reduced thioredoxin + thiosulfate(2-) <=> Acetate + L-cysteine + H+ + Sulfite + Oxidized thioredoxin | cytosol | 2.5.1.47 | HGSM_RS14035 or HGSM_RS09710 | -
METB1: O-Acetyl-L-homoserine succinate-lyase (adding cysteine) | O-Acetyl-L-homoserine + L-cysteine => Acetate + L-cystathionine + H+ | cytosol | 2.5.1.48 | HGSM_RS04765 | -
SHSL1r: O-succinylhomoserine lyase reversible | L-cysteine + O-Succinyl-L-homoserine <=> L-cystathionine + H+ + Succinate | cytosol | 4.2.99.9 | HGSM_RS04765 | -
METSOXR1r: L-methionine-S-oxide reductase, reversible | L-Methionine Sulfoxide + Reduced thioredoxin <=> H2O + L-methionine + Oxidized thioredoxin | cytosol | 1.8.4.13, 1.8.4.14 | HGSM_RS12015 | -
METAT: Methionine Adenosyltransferase | ATP + H2O + L-methionine => S-Adenosyl-L-methionine + phosphate + Diphosphate | cytosol | 2.5.1.6 | HGSM_RS07340 | -
MTHPTGHM: 5 methyltetrahydropteroyltriglutamate homocysteine S methyltransferase | 5 Methyltetrahydropteroyltri L glutamate + L-homocysteine => L-methionine + Tetrahydropteroyltri L glutamate | cytosol | 2.1.1.14 | HGSM_RS02360 | -
HSERTA: homoserine O-trans-acetylase | Acetyl-CoA + L-homoserine <=> O-Acetyl-L-homoserine + CoA | cytosol | 2.3.1.31 | HGSM_RS11135 | -
AHSERL2: O-acetylhomoserine (thiol)-lyase | O-Acetyl-L-homoserine + Hydrogen sulfide => Acetate + H+ + L-homocysteine | cytosol | 2.5.1.49 | HGSM_RS13425 or HGSM_RS11140 | -
RE3009C | Phosphoadenosine phosphosulfate + Reduced thioredoxin => 2 H+ + adenosine 3,5-bismonophosphate(4-) + Sulfite + Oxidized thioredoxin | cytosol | - | HGSM_RS00045 and HGSM_RS00045 | -
SERATi: Serine acetyltransferase (EC 2.3.1.30) | Acetyl-CoA + L-serine => O-Acetyl-L-serine + CoA | cytosol | 2.3.1.30 | HGSM_RS09705 | -
CYSS: cysteine synthase | O-Acetyl-L-serine + Hydrogen sulfide => Acetate + L-cysteine + H+ | cytosol | 2.5.1.47 | HGSM_RS14035 or HGSM_RS09710 | -
SHSL2: O-succinylhomoserine lyase (H2S), irreversible | Hydrogen sulfide + O-Succinyl-L-homoserine => H+ + L-homocysteine + Succinate | cytosol | 4.2.99.9 | HGSM_RS11140 or HGSM_RS13425 | -
SHSL4: O-succinylhomoserine lyase (elimination) | H2O + O-Succinyl-L-homoserine => 2-Oxobutanoate + H+ + Ammonium + Succinate | cytosol | - | HGSM_RS04765 | -
r0060: L-Serine Ammonia-Lyase Ec:4.3.1.17 | L-serine => Ammonium + Pyruvate | cytosol | 4.3.1.17 | HGSM_RS05745 and HGSM_RS05745 | -